# Lysosome - Piliocolobus tephrosceles (Ugandan red Colobus)
KEGG pathway pteh04142
Organism: Piliocolobus tephrosceles (Ugandan red Colobus) (Eukaryotes > Animals > Mammals > Primates)
Projected from a reference pathway through KEGG orthologs, so not all of it need apply to this organism.
Class: Cellular Processes > Transport and catabolism

Genes
* PIKFYVE (111547878): 1-phosphatidylinositol 3-phosphate 5-kinase isoform X1 [K00921; EC 2.7.1.150]
* LIPA (111551291): lysosomal acid lipase/cholesteryl ester hydrolase [K01052; EC 3.1.1.13]
* PPT2 (111528957): lysosomal thioesterase PPT2 isoform X2 [K01074; EC 3.1.2.22]
* PPT1 (111548682): palmitoyl-protein thioesterase 1 [K01074; EC 3.1.2.22]
* NAGPA (111551708): N-acetylglucosamine-1-phosphodiester alpha-N-acetylglucosaminidase [K01125; EC 3.1.4.45]
* GALNS (111553847): N-acetylgalactosamine-6-sulfatase [K01132; EC 3.1.6.4]
* ARSA (111549083): arylsulfatase A isoform X1 [K01134; EC 3.1.6.8]
* ARSB (111544427): arylsulfatase B [K01135; EC 3.1.6.12]
* IDS (111536373): iduronate 2-sulfatase isoform X1 [K01136; EC 3.1.6.13]
* GNS (111551223): N-acetylglucosamine-6-sulfatase [K01137; EC 3.1.6.14]
* DNASE2 (111523870): deoxyribonuclease-2-alpha [K01158; EC 3.1.22.1]
* DNASE2B (111540345): deoxyribonuclease-2-beta [K01158; EC 3.1.22.1]
* NEU1 (111523906): sialidase-1 isoform X1 [K01186; EC 3.2.1.18]
* GLA (111536493): alpha-galactosidase A isoform X1 [K01189; EC 3.2.1.22]
* MANBA (111547973): beta-mannosidase isoform X1 [K01192; EC 3.2.1.25]
* 111530452: beta-glucuronidase isoform X1 [K01195; EC 3.2.1.31]
* 113219513: beta-glucuronidase isoform X1 [K01195; EC 3.2.1.31]
* 111550204: hyaluronidase-4-like [K01197; EC 3.2.1.35]
* SPAM1 (111550228): hyaluronidase PH-20 isoform X1 [K01197; EC 3.2.1.35]
* HYAL4 (111550243): hyaluronidase-4 isoform X1 [K01197; EC 3.2.1.35]
* HYAL3 (111555346): hyaluronidase-3 isoform X1 [K01197; EC 3.2.1.35]
* HYAL1 (111555348): hyaluronidase-1 [K01197; EC 3.2.1.35]
* HYAL2 (111555415): hyaluronidase-2 [K01197; EC 3.2.1.35]
* 111543753: lysosomal acid glucosylceramidase [K01201; EC 3.2.1.45]
* 113224466: lysosomal acid glucosylceramidase-like [K01201; EC 3.2.1.45]
* GALC (111538192): galactocerebrosidase [K01202; EC 3.2.1.46]
* NAGA (111548936): alpha-N-acetylgalactosaminidase [K01204; EC 3.2.1.49]
* NAGLU (111537363): alpha-N-acetylglucosaminidase isoform X1 [K01205; EC 3.2.1.50]
* FUCA2 (111520741): plasma alpha-L-fucosidase [K01206; EC 3.2.1.51]
* FUCA1 (111547694): tissue alpha-L-fucosidase [K01206; EC 3.2.1.51]
* IDUA (111539046): alpha-L-iduronidase isoform X1 [K01217; EC 3.2.1.76]
* CTSC (111540754): dipeptidyl peptidase 1 isoform X1 [K01275; EC 3.4.14.1]
* TPP1 (111524649): tripeptidyl-peptidase 1 [K01279; EC 3.4.14.9]
* CTSG (111552914): cathepsin G [K01319; EC 3.4.21.20]
* CTSB (111551353): cathepsin B isoform X2 [K01363; EC 3.4.22.1]
* CTSL (111554155): cathepsin L1 [K01365; EC 3.4.22.15]
* CTSH (111527187): pro-cathepsin H isoform X1 [K01366; EC 3.4.22.16]
* CTSS (111543624): cathepsin S [K01368; EC 3.4.22.27]
* LGMN (111538237): legumain [K01369; EC 3.4.22.34]
* CTSK (111543623): cathepsin K [K01371; EC 3.4.22.38]
* CTSF (111522372): LOW QUALITY PROTEIN: cathepsin F [K01373; EC 3.4.22.41]
* CTSO (111553375): cathepsin O [K01374; EC 3.4.22.42]
* CTSV (111531260): cathepsin L2 [K01375; EC 3.4.22.43]
* CTSD (111520563): cathepsin D [K01379; EC 3.4.23.5]
* CTSE (111522740): cathepsin E isoform X1 [K01382; EC 3.4.23.34]
* AGA (111554099): N(4)-(beta-N-acetylglucosaminyl)-L-asparaginase isoform X1 [K01444; EC 3.5.1.26]
* SGSH (111542330): N-sulphoglucosamine sulphohydrolase isoform X1 [K01565; EC 3.10.1.1]
* ATP6V1H (111521061): V-type H+-transporting ATPase subunit H [K02144]
* ATP6V1A (111543504): V-type proton ATPase catalytic subunit A [K02145; EC 7.1.2.2]
* 111549197: LOW QUALITY PROTEIN: V-type proton ATPase catalytic subunit A-like [K02145; EC 7.1.2.2]
* ATP6V0D1 (111541349): V-type proton ATPase subunit d 1 [K02146]
* ATP6V0D2 (111549714): V-type proton ATPase subunit d 2 [K02146]
* ATP6V1B2 (111545665): V-type proton ATPase subunit B, brain isoform [K02147]
* ATP6V1B1 (111550590): V-type proton ATPase subunit B, kidney isoform [K02147]
* ATP6V1C2 (111531958): V-type H+-transporting ATPase subunit C [K02148]
* ATP6V1C1 (111551504): V-type H+-transporting ATPase subunit C [K02148]
* ATP6V1D (111519923): V-type H+-transporting ATPase subunit D [K02149]
* ATP6V1E1 (111526403): V-type H+-transporting ATPase subunit E [K02150]
* ATP6V1E2 (111550447): V-type H+-transporting ATPase subunit E [K02150]
* ATP6V1F (111550164): V-type H+-transporting ATPase subunit F [K02151]
* ATP6V1G2 (111523944): V-type H+-transporting ATPase subunit G [K02152]
* ATP6V1G1 (111550332): V-type H+-transporting ATPase subunit G [K02152]
* ATP6V0E1 (111547224): V-type H+-transporting ATPase subunit e [K02153]
* 111551480: V-type H+-transporting ATPase subunit e [K02153]
* TCIRG1 (111522440): V-type proton ATPase 116 kDa subunit a [K02154]
* ATP6V0A4 (111524766): V-type proton ATPase 116 kDa subunit a [K02154]
* ATP6V0A1 (111537365): V-type proton ATPase 116 kDa subunit a isoform X1 [K02154]
* ATP6V0A2 (111538596): V-type proton ATPase 116 kDa subunit a [K02154]
* ATP6V0C (111524056): V-type H+-transporting ATPase 16kDa proteolipid subunit [K02155]
* 111543158: V-type H+-transporting ATPase 16kDa proteolipid subunit [K02155]
* 111555320: V-type H+-transporting ATPase 16kDa proteolipid subunit [K02155]
* ATP6V0B (111548737): V-type H+-transporting ATPase 21kDa proteolipid subunit [K03661]
* ATP6AP1 (111533947): V-type H+-transporting ATPase S1 subunit [K03662]
* LAMTOR3 (111547966): ragulator complex protein LAMTOR3 [K04370]
* CLTA (111536747): clathrin light chain A isoform X1 [K04644]
* CLTCL1 (111526738): clathrin heavy chain 2 isoform X1 [K04646]
* CLTC (111537652): clathrin heavy chain 1 [K04646]
* MCOLN1 (111522604): mucolipin-1 [K04992]
* MCOLN2 (111540254): mucolipin-2 isoform X1 [K04993]
* MCOLN3 (111539499): mucolipin-3 isoform X1 [K04994]
* CLCN7 (111524058): H(+)/Cl(-) exchange transporter 7 isoform X1 [K05016]
* TLR3 (111548518): LOW QUALITY PROTEIN: toll-like receptor 3 [K05401]
* TLR7 (111531682): toll-like receptor 7 isoform X1 [K05404]
* ABCA2 (111553051): ATP-binding cassette, subfamily A (ABC1), member 2 [K05642]
* ABCA5 (111542479): ATP-binding cassette, subfamily A (ABC1), member 5 [K05648]
* ABCB9 (111538306): ATP-binding cassette, subfamily B (MDR/TAP), member 9 [K05656]
* PLA2G15 (111541380): group XV phospholipase A2 isoform X1 [K06129; EC 3.1.1.5]
* CD63 (111541882): CD63 antigen [K06497]
* CD68 (111527039): macrosialin [K06501]
* LAMP2 (111535928): lysosome-associated membrane glycoprotein 2 isoform X1 [K06528]
* 113221047: lysosome-associated membrane glycoprotein 1-like [K06528]
* CD164 (111538556): sialomucin core protein 24 isoform X1 [K06546]
* LAMP3 (111523211): lysosome-associated membrane glycoprotein 3 [K06562]
* IGF2R (111547340): cation-independent mannose-6-phosphate receptor isoform X1 [K06564]
* MTOR (111526309): serine/threonine-protein kinase mTOR isoform X1 [K07203; EC 2.7.11.1]
* RPTOR (111542542): regulatory-associated protein of mTOR isoform X1 [K07204]
* RAB7A (111544916): ras-related protein Rab-7a [K07897; EC 3.6.5.2]
* ARL8A (111522833): ADP-ribosylation factor-like protein 8A [K07955]
* ARL8B (111546968): LOW QUALITY PROTEIN: ADP-ribosylation factor-like protein 8B [K07955]
* SLC2A6 (111523978): MFS transporter, SP family, solute carrier family 2 (facilitated glucose transporter), member 6 [K08144]
* GNPTAB (111522870): N-acetylglucosamine-1-phosphotransferase subunits alpha\/beta [K08239; EC 2.7.8.17]
* MLST8 (111524124): target of rapamycin complex subunit LST8 [K08266]
* BLOC1S4 (111539120): biogenesis of lysosome-related organelles complex 1 subunit 4 [K08366]
* 111545962: biogenesis of lysosome-related organelles complex 1 subunit 4 [K08366]
* STX17 (111536394): syntaxin 17 [K08491]
* SNAP29 (111530669): synaptosomal-associated protein 29 [K08509]
* VAMP8 (111551130): vesicle-associated membrane protein 8 [K08512]
* VAMP7 (111527397): vesicle-associated membrane protein 7 isoform X1 [K08515]
* 111520047: napsin-A [K08565; EC 3.4.23.-]
* NAPSA (111520048): napsin-A [K08565; EC 3.4.23.-]
* CTSZ (111555632): cathepsin Z isoform X1 [K08568; EC 3.4.18.1]
* CTSW (111522319): cathepsin W isoform X1 [K08569; EC 3.4.22.-]
* TFE3 (111533676): transcription factor E3 [K09105]
* MITF (111533368): microphthalmia-associated transcription factor isoform X2 [K09455]
* GNPTG (111524159): N-acetylglucosamine-1-phosphate transferase, gamma subunit [K10087]
* M6PR (111526612): cation-dependent mannose-6-phosphate receptor isoform X1 [K10089]
* 111528754: toll-like receptor 9 isoform X1 [K10161]
* TLR8 (111531645): toll-like receptor 8 isoform X1 [K10170]
* HGSNAT (111544083): heparan-alpha-glucosaminide N-acetyltransferase isoform X1 [K10532; EC 2.3.1.78]
* TELO2 (111524166): telomere length regulation protein TEL2 homolog isoform X1 [K11137]
* AP2A1 (111519953): AP-2 complex subunit alpha-1 isoform X1 [K11824]
* AP2A2 (111520561): AP-2 complex subunit alpha-2 [K11824]
* AP2B1 (111525420): AP-2 complex subunit beta-1 [K11825]
* AP2M1 (111523165): AP-2 complex subunit mu-1 [K11826]
* AP2S1 (111519925): AP-2 complex subunit sigma-1 [K11827]
* SLC17A5 (111547451): MFS transporter, ACS family, solute carrier family 17 (sodium-dependent inorganic phosphate cotransporter), member 5 [K12301]
* ENTPD4 (111545705): ectonucleoside triphosphate diphosphohydrolase 4 isoform X1 [K12305; EC 3.6.1.6]
* MFSD8 (111546281): MFS transporter, DHA1 family, ceroid-lipofuscinosis neuronal protein 7 [K12307]
* GLB1 (111544241): LOW QUALITY PROTEIN: beta-galactosidase [K12309; EC 3.2.1.23]
* CTBS (111540318): di-N-acetylchitobiase [K12310; EC 3.2.1.-]
* MAN2B1 (111523839): lysosomal alpha-mannosidase isoform X1 [K12311; EC 3.2.1.24]
* GAA (111542334): lysosomal alpha-glucosidase [K12316; EC 3.2.1.20]
* SLC11A1 (111548485): natural resistance-associated macrophage protein 1 [K12347]
* ASAH1 (111545656): acid ceramidase [K12348; EC 3.5.1.23]
* SMPD1 (111524654): sphingomyelin phosphodiesterase [K12350; EC 3.1.4.12]
* CLN6 (111548337): ceroid-lipofuscinosis neuronal protein 6 [K12359]
* CLN8 (111547386): ceroid-lipofuscinosis neuronal protein 8 [K12360]
* HEXB (111539930): beta-hexosaminidase subunit beta [K12373; EC 3.2.1.52]
* HEXA (111548308): beta-hexosaminidase subunit alpha [K12373; EC 3.2.1.52]
* PSAP (111537977): prosaposin [K12382]
* PSAPL1 (111538995): proactivator polypeptide-like 1 [K12382]
* GM2A (111552641): ganglioside GM2 activator [K12383]
* SCARB2 (111549342): lysosome membrane protein 2 [K12384]
* NPC1 (111539618): Niemann-Pick C1 protein [K12385]
* CTNS (111521335): cystinosin isoform X1 [K12386]
* LAPTM4B (111520879): lysosomal-associated transmembrane protein [K12387]
* LAPTM5 (111547588): lysosomal-associated transmembrane protein [K12387]
* LAPTM4A (111554406): lysosomal-associated transmembrane protein [K12387]
* SORT1 (111556001): sortilin [K12388]
* CLN3 (111526939): battenin [K12389]
* CLN5 (111522239): ceroid-lipofuscinosis neuronal protein 5 [K12390]
* AP1G1 (111541480): AP-1 complex subunit gamma-1 [K12391]
* AP1G2 (111554739): AP-1 complex subunit gamma-1 [K12391]
* AP1B1 (111525338): AP-1 complex subunit beta-1 [K12392]
* AP1M2 (111527760): AP-1 complex subunit mu [K12393]
* AP1M1 (111554389): AP-1 complex subunit mu [K12393]
* AP1S1 (111527923): AP-1 complex subunit sigma 1/2 [K12394]
* AP1S2 (111531641): AP-1 complex subunit sigma 1/2 [K12394]
* AP1S3 (111549146): AP-1 complex subunit sigma-3 [K12395]
* AP3D1 (111520696): AP-3 complex subunit delta [K12396]
* AP3B2 (111522894): AP-3 complex subunit beta [K12397]
* AP3B1 (111544420): AP-3 complex subunit beta [K12397]
* AP3M1 (111537837): AP-3 complex subunit mu [K12398]
* AP3M2 (111544096): AP-3 complex subunit mu [K12398]
* AP4E1 (111552749): AP-4 complex subunit epsilon-1 [K12400]
* AP4B1 (111549623): AP-4 complex subunit beta-1 [K12401]
* AP4M1 (111530196): AP-4 complex subunit mu-1 [K12402]
* AP4S1 (111552927): AP-4 complex subunit sigma-1 [K12403]
* GGA2 (111524200): ADP-ribosylation factor-binding protein GGA [K12404]
* GGA3 (111542430): ADP-ribosylation factor-binding protein GGA [K12404]
* GGA1 (111549037): ADP-ribosylation factor-binding protein GGA [K12404]
* CTSA (111530028): lysosomal protective protein isoform X1 [K13289; EC 3.4.16.5]
* NPC2 (111520843): Niemann-Pick C2 protein [K13443]
* SUMF1 (111546975): formylglycine-generating enzyme isoform X1 [K13444; EC 1.8.3.7]
* TPCN2 (111522278): two pore calcium channel protein 2 isoform X1 [K14077]
* SLC36A4 (111540741): solute carrier family 36 (proton-coupled amino acid transporter) [K14209]
* SLC36A1 (111552643): solute carrier family 36 (proton-coupled amino acid transporter) [K14209]
* SLC36A2 (111552687): solute carrier family 36 (proton-coupled amino acid transporter) [K14209]
* SLC36A3 (111552696): solute carrier family 36 (proton-coupled amino acid transporter) [K14209]
* ACP5 (111523832): tartrate-resistant acid phosphatase type 5 [K14379; EC 3.1.3.2]
* ACP2 (111544894): lysosomal acid phosphatase [K14410; EC 3.1.3.2]
* SLC15A4 (111522963): solute carrier family 15 (peptide/histidine transporter), member 3/4 [K14638]
* SLC15A3 (111544827): solute carrier family 15 (peptide/histidine transporter), member 3/4 [K14638]
* SLC38A9 (111541628): solute carrier family 38 (sodium-coupled neutral amino acid transporter), member 9 [K14995]
* SLC29A2 (111522267): solute carrier family 29 (equilibrative nucleoside transporter), member 1/2/3 [K15014]
* SLC29A3 (111537885): solute carrier family 29 (equilibrative nucleoside transporter), member 1/2/3 [K15014]
* SLC29A1 (111543097): solute carrier family 29 (equilibrative nucleoside transporter), member 1/2/3 [K15014]
* TFEB (111543031): transcription factor EB [K15590]
* AKT1S1 (111519922): proline-rich AKT1 substrate 1 [K16184]
* RRAGA (111524738): Ras-related GTP-binding protein A/B [K16185]
* RRAGB (111535907): Ras-related GTP-binding protein A/B [K16185]
* RRAGC (111529577): Ras-related GTP-binding protein C/D [K16186]
* RRAGD (111538077): Ras-related GTP-binding protein C/D [K16186]
* LAMTOR5 (111555984): ragulator complex protein LAMTOR5 [K16344]
* BLOC1S2 (111538801): biogenesis of lysosome-related organelles complex 1 subunit 2 isoform X1 [K16750]
* TPCN1 (111537306): two pore calcium channel protein 1 [K16896]
* VPS26B (111522113): vacuolar protein sorting-associated protein 26A/B [K18466]
* VPS26A (111537913): vacuolar protein sorting-associated protein 26A/B [K18466]
* VPS29 (111536732): vacuolar protein sorting-associated protein 29 [K18467]
* VPS35 (111524398): vacuolar protein sorting-associated protein 35 [K18468]
* AP5B1 (111522338): AP-5 complex subunit beta-1 [K19022]
* AP5S1 (111548060): AP-5 complex subunit sigma-1 [K19024]
* AP5Z1 (111523701): AP-5 complex subunit zeta-1 [K19025]
* 111529497: spatacsin isoform X1 [K19026]
* 113219856: spatacsin isoform X1 [K19026]
* ZFYVE26 (111520021): zinc finger FYVE domain-containing protein 26 [K19027]
* LITAF (111555230): lipopolysaccharide-induced tumor necrosis factor-alpha factor [K19363]
* VPS13A (111543373): vacuolar protein sorting-associated protein 13A/C [K19525]
* VPS13C (111553646): vacuolar protein sorting-associated protein 13A/C [K19525]
* SNAPIN (111543697): SNARE-associated protein Snapin [K20002]
* OSBPL2 (111520464): oxysterol-binding protein-related protein 1/2 [K20174]
* OSBPL1A (111539760): oxysterol-binding protein-related protein 1/2 [K20174]
* VPS11 (111540229): vacuolar protein sorting-associated protein 11 [K20179]
* VPS16 (111548082): vacuolar protein sorting-associated protein 16 [K20180]
* VPS18 (111531148): vacuolar protein sorting-associated protein 18 [K20181]
* VPS33A (111547162): vacuolar protein sorting-associated protein 33A [K20182]
* 113223421: Vam6/Vps39-like protein vacuolar protein sorting-associated protein 39 [K20183]
* VPS41 (111552241): vacuolar protein sorting-associated protein 41 [K20184]
* BLOC1S1 (111541885): biogenesis of lysosome-related organelles complex 1 subunit 1 [K20185]
* BLOC1S5 (111548615): biogenesis of lysosome-related organelles complex 1 subunit 5 [K20187]
* BLOC1S6 (111552742): biogenesis of lysosome-related organelles complex 1 subunit 6 [K20188]
* DTNBP1 (111541138): dysbindin [K20189]
* LAMTOR1 (111540903): ragulator complex protein LAMTOR1 [K20397]
* LAMTOR2 (111543778): ragulator complex protein LAMTOR2 [K20398]
* LAMTOR4 (111530156): ragulator complex protein LAMTOR4 [K20399]
* DEPTOR (111550943): DEP domain-containing mTOR-interacting protein [K20402]
* TTI1 (111553224): TELO2-interacting protein 1 homolog [K20403]
* OSBP (111544844): oxysterol-binding protein 1 [K20456]
* OSBPL7 (111537508): oxysterol-binding protein-related protein 3/6/7 [K20463]
* OSBPL6 (111542849): oxysterol-binding protein-related protein 3/6/7 [K20463]
* OSBPL3 (111551845): oxysterol-binding protein-related protein 3/6/7 [K20463]
* OSBPL5 (111520599): oxysterol-binding protein-related protein 5 [K20464]
* KXD1 (111533555): KxDL motif-containing protein 1 [K20818]
* BORCS5 (111552030): BLOC-1 related complex subunit 5 [K20819]
* BORCS6 (111527069): BLOC-1 related complex subunit 6 [K20820]
* BORCS7 (111538857): BLOC-1 related complex subunit 7 [K20821]
* BORCS8 (111554220): BLOC-1 related complex subunit 8 [K20822]
* SLC11A2 (111542001): natural resistance-associated macrophage protein 2 [K21398]
* FIG4 (111538564): polyphosphoinositide phosphatase isoform X1 [K22913; EC 3.1.3.-]
* PLEKHM1 (111525823): pleckstrin homology domain-containing family M member 1 [K23282]
* OSTM1 (111538541): osteopetrosis-associated transmembrane protein 1 [K23863]
* DMXL1 (111530219): rabconnectin-3a [K24155]
* DMXL2 (111552748): rabconnectin-3a [K24155]
* ROGDI (111551735): protein rogdi [K24628]
* WDR7 (111546866): rabconnectin-3b [K24738]
* TMEM175 (111539045): TMEM175 potassium channel family protein [K24915]
* NCOA7 (111554896): nuclear receptor coactivator 7 [K25442]
* LYSET (111538243): lysosomal enzyme trafficking factor [K26747]
* GPR155 (111522185): lysosomal cholesterol signaling protein [K28455]
